Pathway: Glyoxylate and dicarboxylate metabolism - Acinetobacter vivianii
KEGG pathway aviv00630
Organism: Acinetobacter vivianii (Prokaryotes > Bacteria > other Gammaproteobacteria > Acinetobacter)
Genes are placed on KEGG's reference pathway by orthology. The organism may not use every step.
Class: Metabolism > Carbohydrate metabolism

Glyoxylate cycle (module M00012, complete in this genome):
1. Acetyl-CoA + Oxaloacetate <=> Citrate. Citrate + CoA <=> Acetyl-CoA + H2O + Oxaloacetate (R00351, EC 2.3.3.1, 2.3.3.5). Catalysed by citrate synthase: gltA (LF296_14400); 2-methylcitrate synthase: prpC (LF296_17935).
2. Citrate <=> cis-Aconitate. Citrate <=> cis-Aconitate + H2O (R01325, EC 4.2.1.3). Catalysed by aconitate hydratase: acnA (LF296_02975); aconitate hydratase 2 / 2-methylisocitrate dehydratase: LF296_10130.
3. cis-Aconitate <=> Isocitrate. Isocitrate <=> cis-Aconitate + H2O (R01900, EC 4.2.1.3). Catalysed by aconitate hydratase: acnA; aconitate hydratase 2 / 2-methylisocitrate dehydratase: LF296_10130.
4. Isocitrate => Glyoxylate. Isocitrate <=> Succinate + Glyoxylate (R00479, EC 4.1.3.1). Catalysed by isocitrate/methylisocitrate lyase: LF296_12955.
5. Acetyl-CoA + Glyoxylate <=> (S)-Malate. (S)-Malate + CoA <=> Acetyl-CoA + H2O + Glyoxylate (R00472, EC 2.3.3.9). Catalysed by malate synthase: LF296_09650.
6. (S)-Malate <=> Oxaloacetate. (S)-Malate + NAD+ <=> Oxaloacetate + NADH + H+ (R00342, EC 1.1.1.37). Catalysed by malate dehydrogenase: LF296_15995.

Further reactions:
  Acetyl-CoA => Acetoacetyl-CoA. 2 Acetyl-CoA <=> CoA + Acetoacetyl-CoA (R00238, EC 2.3.1.9). Catalysed by acetyl-CoA C-acetyltransferase: LF296_06945, LF296_15185, LF296_15240.
  Propanoyl-CoA => (S)-Methylmalonyl-CoA. ATP + Propanoyl-CoA + HCO3- <=> ADP + Orthophosphate + (S)-Methylmalonyl-CoA (R01859, EC 6.4.1.3). Catalysed by acetyl-CoA/propionyl-CoA/long-chain acyl-CoA carboxylase, biotin carboxylase, biotin carboxyl carrier protein: LF296_12165.
  2-Phosphoglycolate => Glycolate. 2-Phosphoglycolate + H2O <=> Glycolate + Orthophosphate (R01334, EC 3.1.3.18). Catalysed by phosphoglycolate phosphatase: LF296_04475, LF296_16345, LF296_17050.
  Hydrogen peroxide => Oxygen. 2 Hydrogen peroxide <=> Oxygen + 2 H2O (R00009, EC 1.11.1.6). Catalysed by catalase: LF296_00405, katE (LF296_07780), LF296_16325.
  Glycine => L-Serine. 5,10-Methylenetetrahydrofolate + Glycine + H2O <=> Tetrahydrofolate + L-Serine (R00945, EC 2.1.2.1). Catalysed by glycine hydroxymethyltransferase: LF296_10260.
  Hydroxypyruvate => D-Glycerate. D-Glycerate + NAD+ <=> Hydroxypyruvate + NADH + H+ (R01388, EC 1.1.1.81). Catalysed by glyoxylate/hydroxypyruvate/2-ketogluconate reductase: LF296_12060.
  Hydroxypyruvate => D-Glycerate. D-Glycerate + NADP+ <=> Hydroxypyruvate + NADPH + H+ (R01392, EC 1.1.1.79, 1.1.1.81). Catalysed by glyoxylate/hydroxypyruvate/2-ketogluconate reductase: LF296_12060.
  Glycine => Ammonia. Glycine + Tetrahydrofolate + NAD+ <=> 5,10-Methylenetetrahydrofolate + Ammonia + CO2 + NADH + H+ (R01221, EC 1.4.1.27). Catalysed by dihydrolipoyl dehydrogenase: lpdA (LF296_14360); glycine cleavage system H protein: gcvH (LF296_07520).
  Glycolate <=> Glyoxylate. Glycolate + NADP+ <=> Glyoxylate + NADPH + H+ (R00465, EC 1.1.1.79). Catalysed by glyoxylate/hydroxypyruvate/2-ketogluconate reductase: LF296_12060.
  L-Glutamate => L-Glutamine. ATP + L-Glutamate + Ammonia <=> ADP + Orthophosphate + L-Glutamine (R00253, EC 6.3.1.2). Catalysed by glutamine synthetase: glnA (LF296_13170).
  Hydroxypyruvate <=> 2-Hydroxy-3-oxopropanoate (R01394, EC 5.3.1.22). Catalysed by hydroxypyruvate isomerase: LF296_03290.
  D-Glycerate => 2-Phospho-D-glycerate. D-Glycerate + ATP <=> 2-Phospho-D-glycerate + ADP (R08572, EC 2.7.1.165). Catalysed by glycerate 2-kinase: LF296_06090.
  Acetate => Acetyl-CoA. ATP + Acetate + CoA <=> AMP + Diphosphate + Acetyl-CoA (R00235, EC 6.2.1.1). Catalysed by acetyl-CoA synthetase: acs (LF296_00885), LF296_17840.
  4-Hydroxy-2-oxoglutarate <=> Pyruvate + Glyoxylate (R00470, EC 4.1.3.42). Catalysed by 2-dehydro-3-deoxyphosphogluconate aldolase / (4S)-4-hydroxy-2-oxoglutarate aldolase: eda (LF296_02505).
  N-Formylderivatives => Formate. 10-Formyltetrahydrofolate + H2O <=> Formate + Tetrahydrofolate (R00944, EC 3.5.1.10). Catalysed by formyltetrahydrofolate deformylase: purU (LF296_16100).
  meso-Tartaric acid <=> 2-Hydroxy-3-oxosuccinate. meso-Tartaric acid + NAD+ <=> 2-Hydroxy-3-oxosuccinate + NADH + H+ (R02545, EC 1.1.1.93). Catalysed by tartrate dehydrogenase/decarboxylase / D-malate dehydrogenase: LF296_10905.
  (R,R)-Tartaric acid <=> 2-Hydroxy-3-oxosuccinate. (R,R)-Tartaric acid + NAD+ <=> 2-Hydroxy-3-oxosuccinate + NADH + H+ (R06180, EC 1.1.1.93). Catalysed by tartrate dehydrogenase/decarboxylase / D-malate dehydrogenase: LF296_10905.

Other genes on the map:
  LF296_11150: glyoxylate/hydroxypyruvate reductase

Modules complete in this genome:
  Glyoxylate cycle (M00012)
